Organism: Marinobacter vulgaris. Proteins placed by automatic annotation (unreviewed entries).

Sub-pathway: adenosylcobalamin from cob(II)yrinate a,c-diamide
Step 2 of 7: corrinoid adenosyltransferase (EC 2.5.1.17). Genes: DIT71_06495 (A0A2V3ZKX8)
  2 cob(II)alamin + reduced [electron-transfer flavoprotein] + 2 ATP = 2 adenosylcob(III)alamin + 2 triphosphate + oxidized [electron-transfer flavoprotein] + 3 H(+) [RHEA:28671]
  2 cob(II)yrinate a,c diamide + reduced [electron-transfer flavoprotein] + 2 ATP = 2 adenosylcob(III)yrinate a,c-diamide + 2 triphosphate + oxidized [electron-transfer flavoprotein] + 3 H(+) [RHEA:11528]

Pathway: adenosylcobalamin biosynthesis (cofactor biosynthesis) in Marinobacter vulgaris.
